Redox homeostasis > controlled reactive oxygen generation > xanthine dehydrogenase
Helianthus annuus, MapMan bin assignment (PLAZA 5.0)

Identifier: 10.1.2
Parent bin: Redox homeostasis > controlled reactive oxygen generation

Genes assigned to this bin (1):
- HanXRQChr07g0197511
